A KEGG organism pathway
Organism: Sphingomonas bisphenolicum (Prokaryotes > Bacteria > Alphaproteobacteria > Sphingomonas)
Projected from a reference pathway through KEGG orthologs, so not all of it need apply to this organism.

[Reactions]
* epsilon-Caprolactone => 6-Hydroxyhexanoic acid. epsilon-Caprolactone + H2O <=> 6-Hydroxyhexanoic acid (R03751, EC 3.1.1.17, 3.1.1.83). Catalysed by gluconolactonase: SBA_ch2_0090, SBA_ch2_7910; epsilon-lactone hydrolase: SBA_ch1_21760.
* Adipyl-CoA => 5-Carboxy-2-pentenoyl-CoA. Adipyl-CoA + FAD <=> 5-Carboxy-2-pentenoyl-CoA + FADH2 (R06943, EC 1.3.99.-). Catalysed by acyl-CoA dehydrogenase: SBA_ch1_21220.
* 5-Carboxy-2-pentenoyl-CoA => (3S)-3-Hydroxyadipyl-CoA. 5-Carboxy-2-pentenoyl-CoA + H2O <=> (3S)-3-Hydroxyadipyl-CoA (R06942, EC 4.2.1.17). Catalysed by enoyl-CoA hydratase: SBA_ch1_33070; 3-hydroxyacyl-CoA dehydrogenase / enoyl-CoA hydratase / 3-hydroxybutyryl-CoA epimerase: SBA_ch1_33150, SBA_ch2_0850.
* (3S)-3-Hydroxyadipyl-CoA => 3-Oxoadipyl-CoA. (3S)-3-Hydroxyadipyl-CoA + NAD+ <=> 3-Oxoadipyl-CoA + NADH + H+ (R06941, EC 1.1.1.35). Catalysed by 3-hydroxyacyl-CoA dehydrogenase / enoyl-CoA hydratase / 3-hydroxybutyryl-CoA epimerase: SBA_ch1_33150, SBA_ch2_0850.

This pathway is Caprolactam degradation - Sphingomonas bisphenolicum.
KEGG pathway sbin00930
Class: Metabolism > Xenobiotics biodegradation and metabolism
